# Cytoskeleton organisation > microtubular network > microtubule Tubulin heterodimer formation > gamma-Tubulin Ring Complex (gamma-TuRC)

Organism: Davidia involucrata
Source: MapMan bin assignment (PLAZA 5.0)

Cytoskeleton organisation > microtubular network > microtubule Tubulin heterodimer formation > gamma-Tubulin Ring Complex (gamma-TuRC) > gamma tubulin component TUG1 (2):
- Dinv32555
- Dinv09393

Cytoskeleton organisation > microtubular network > microtubule Tubulin heterodimer formation > gamma-Tubulin Ring Complex (gamma-TuRC) > component GCP2 (1):
Dinv15379

Cytoskeleton organisation > microtubular network > microtubule Tubulin heterodimer formation > gamma-Tubulin Ring Complex (gamma-TuRC) > component GCP3 (1):
Dinv16368

Cytoskeleton organisation > microtubular network > microtubule Tubulin heterodimer formation > gamma-Tubulin Ring Complex (gamma-TuRC) > component GCP4 (2):
- Dinv02562
- Dinv33058

Cytoskeleton organisation > microtubular network > microtubule Tubulin heterodimer formation > gamma-Tubulin Ring Complex (gamma-TuRC) > component GCP5 (1):
- Dinv39342

Cytoskeleton organisation > microtubular network > microtubule Tubulin heterodimer formation > gamma-Tubulin Ring Complex (gamma-TuRC) > component GCP6 (1):
- Dinv32838

Cytoskeleton organisation > microtubular network > microtubule Tubulin heterodimer formation > gamma-Tubulin Ring Complex (gamma-TuRC) > regulatory component GCP-WD/NEDD1 (1):
- Dinv16267

Identifier: 20.1.2.1
Parent bin: Cytoskeleton organisation > microtubular network > microtubule Tubulin heterodimer formation
Child terms with annotated genes: Cytoskeleton organisation > microtubular network > microtubule Tubulin heterodimer formation > gamma-Tubulin Ring Complex (gamma-TuRC) > gamma tubulin component TUG1 (2); Cytoskeleton organisation > microtubular network > microtubule Tubulin heterodimer formation > gamma-Tubulin Ring Complex (gamma-TuRC) > component GCP2 (1); Cytoskeleton organisation > microtubular network > microtubule Tubulin heterodimer formation > gamma-Tubulin Ring Complex (gamma-TuRC) > component GCP3 (1); Cytoskeleton organisation > microtubular network > microtubule Tubulin heterodimer formation > gamma-Tubulin Ring Complex (gamma-TuRC) > component GCP4 (2); Cytoskeleton organisation > microtubular network > microtubule Tubulin heterodimer formation > gamma-Tubulin Ring Complex (gamma-TuRC) > component GCP5 (1); Cytoskeleton organisation > microtubular network > microtubule Tubulin heterodimer formation > gamma-Tubulin Ring Complex (gamma-TuRC) > component GCP6 (1); Cytoskeleton organisation > microtubular network > microtubule Tubulin heterodimer formation > gamma-Tubulin Ring Complex (gamma-TuRC) > regulatory component GCP-WD/NEDD1 (1)
